# External stimuli response > light > UV-B light > transcriptional regulator (HY5)

Organism: Avicennia marina
Source: MapMan bin assignment (PLAZA 5.0)

Genes assigned to this bin (3):
- MSTRG.14090
- MSTRG.1716
- MSTRG.25997

Identifier: 26.1.3.2
Parent bin: External stimuli response > light > UV-B light
